Riboflavin/FAD biosynthesis in Marixanthomonas SCSIO 43207

Genome GCF_019904255.1 (Bacteroidota); 7 of 12 orthologous groups present.

- ribA, GTP cyclohydrolase II (COG0807; EC 3.5.4.25): INR76_RS09975 (WP_223107776.1, 382 aa)
  GTP + 4 H2O = 2,5-diamino-6-hydroxy-4-(5-phosphoribosylamino)-pyrimidine + formate + 2 phosphate + 3 H(+)
- RibD1, Diaminohydroxyphosphoribosylaminopyrimidine deaminase (COG0117; EC 3.5.4.26): INR76_RS13890 (WP_255592712.1, 359 aa)
  2,5-diamino-6-hydroxy-4-(5-phosphoribosylamino)-pyrimidine + H2O + H(+) = 5-amino-6-(5-phospho-D-ribosylamino)uracil + NH4(+)
- RibD2, 5-amino-6-(5-phosphoribosylamino)uracil reductase (COG1985; EC 1.1.1.193): INR76_RS13890 (WP_255592712.1, 359 aa)
  5-amino-6-(5-phospho-D-ribitylamino)uracil + NADP(+) = 5-amino-6-(5-phospho-D-ribosylamino)uracil + NADPH + H(+)
- RibB, 3,4-dihydroxy-2-butanone 4-phosphate synthase (COG0108; EC 4.1.99.12): INR76_RS09975 (WP_223107776.1, 382 aa)
  D-ribulose 5-phosphate = (2S)-2-hydroxy-3-oxobutyl phosphate + formate + H(+)
- RibE, 6,7-dimethyl-8-ribityllumazine synthase (COG0054; EC 2.5.1.78): INR76_RS13590 (WP_223108494.1, 165 aa)
  (2S)-2-hydroxy-3-oxobutyl phosphate + 5-amino-6-(D-ribitylamino)uracil = 6,7-dimethyl-8-(1-D-ribityl)lumazine + phosphate + 2 H2O + H(+)
- RibC, Riboflavin synthase (COG0307; EC 2.5.1.9): INR76_RS04230 (WP_223109414.1, 196 aa)
  2 6,7-dimethyl-8-(1-D-ribityl)lumazine + H(+) = 5-amino-6-(D-ribitylamino)uracil + riboflavin
- RibF1, FAD synthase (COG0196; EC 2.7.7.2): INR76_RS05435 (WP_223109644.1, 310 aa)
  FMN + ATP + H(+) = FAD + diphosphate
Not found in this genome: gch3 (COG2429), ArfB (COG1402), RibCA (COG1731), RifK (COG1339), RibL (COG0615)
